ROS detoxification in Enterococcus flavescens ERR2221217
Subsystem of AGORA2 Enterococcus flavescens ERR2221217, a genome-scale metabolic model of Enterococcus flavescens ERR2221217, version 2.01. It holds 3 reactions and 4 genes.

- 2 H+ + 2 superoxide → Hydrogen peroxide + O2 in the cytosol. Superoxide Dismutase (EC 1.15.1.1), encoded by ERR2221217.contigs.RAST.CDS.2118. KEGG R00275; MetaNetX MNXR104498.
- Hydrogen peroxide + Reduced thioredoxin → 2 H2O + Oxidized thioredoxin in the cytosol. hydrogen peroxide reductase (thioredoxin) (EC 1.11.1.7), encoded by ERR2221217.contigs.RAST.CDS.286 or ERR2221217.contigs.RAST.CDS.1207. MetaNetX MNXR84323.
- 2 Hydrogen peroxide → 2 H2O + O2 in the cytosol. Hydrogen-Peroxide:Hydrogen-Peroxide Oxidoreductase Ec:1.11.1.6, encoded by ERR2221217.contigs.RAST.CDS.1720. MetaNetX MNXR1045.

Genes: ERR2221217.contigs.RAST.CDS.2118, ERR2221217.contigs.RAST.CDS.286, ERR2221217.contigs.RAST.CDS.1207, ERR2221217.contigs.RAST.CDS.1720